Organism: Reinekea forsetii. Proteins placed by automatic annotation (unreviewed entries).

Member: phosphogluconate dehydratase (EC 4.2.1.12). Genes: edd (REIFOR_02278, A0A2K8KTL7)
  6-phospho-D-gluconate = 2-dehydro-3-deoxy-6-phospho-D-gluconate + H2O [RHEA:17277]

Pathway: Entner-Doudoroff pathway (carbohydrate metabolism) in Reinekea forsetii.
